Nitrotoluene degradation - Corynebacterium crudilactis
KEGG pathway ccjz00633
Organism: Corynebacterium crudilactis (Prokaryotes > Bacteria > Actinomycetota > Corynebacterium)
Projected from a reference pathway through KEGG orthologs, so not all of it need apply to this organism.
Class: Metabolism > Xenobiotics biodegradation and metabolism

[Reactions]
Trinitrotoluene => 4-Hydroxylamino-2,6-dinitrotoluene. Trinitrotoluene + 2 NADPH + 2 H+ <=> 4-Hydroxylamino-2,6-dinitrotoluene + 2 NADP+ + H2O (R08014, EC 1.-.-.-). Catalysed by N-ethylmaleimide reductase: ccrud_07025.
Trinitrotoluene => 4-Hydroxylamino-2,6-dinitrotoluene. Trinitrotoluene + 2 NADH + 2 H+ <=> 4-Hydroxylamino-2,6-dinitrotoluene + 2 NAD+ + H2O (R08017, EC 1.-.-.-). Catalysed by N-ethylmaleimide reductase: ccrud_07025.
Trinitrotoluene => 2-Hydroxylamino-4,6-dinitrotoluene. Trinitrotoluene + 2 NADH + 2 H+ <=> 2-Hydroxylamino-4,6-dinitrotoluene + 2 NAD+ + H2O (R08042, EC 1.-.-.-). Catalysed by N-ethylmaleimide reductase: ccrud_07025.
